A KEGG organism pathway
Organism: Pseudomonas aeruginosa SCV20265 (Prokaryotes > Bacteria > other Gammaproteobacteria > Pseudomonas)
Derived from the reference map by orthology, which does not show that the pathway is active here.

Reaction sequence 1:
1. Oxaloacetate => Phosphoenolpyruvate. ATP + Oxaloacetate <=> ADP + Phosphoenolpyruvate + CO2 (R00341, EC 4.1.1.49). Catalysed by phosphoenolpyruvate carboxykinase (ATP): SCV20265_5911.
2. Phosphoenolpyruvate <=> 2-Phospho-D-glycerate. 2-Phospho-D-glycerate <=> Phosphoenolpyruvate + H2O (R00658, EC 4.2.1.11). Catalysed by enolase 1/2/3: SCV20265_1420.
3. 2-Phospho-D-glycerate <=> 3-Phospho-D-glycerate (R01518, EC 5.4.2.12). Catalysed by 2,3-bisphosphoglycerate-independent phosphoglycerate mutase: SCV20265_5804.
4. 3-Phospho-D-glycerate <=> 3-Phospho-D-glyceroyl phosphate. ATP + 3-Phospho-D-glycerate <=> ADP + 3-Phospho-D-glyceroyl phosphate (R01512, EC 2.7.2.3). Catalysed by phosphoglycerate kinase: SCV20265_0581.
5. 3-Phospho-D-glyceroyl phosphate <=> D-Glyceraldehyde 3-phosphate. D-Glyceraldehyde 3-phosphate + Orthophosphate + NAD+ <=> 3-Phospho-D-glyceroyl phosphate + NADH + H+ (R01061, EC 1.2.1.12). Catalysed by glyceraldehyde 3-phosphate dehydrogenase (phosphorylating): SCV20265_1862, SCV20265_2047.
6. D-Glyceraldehyde 3-phosphate <=> Glycerone phosphate (R01015, EC 5.3.1.1). Catalysed by triosephosphate isomerase (TIM): SCV20265_5402.
7. Glycerone phosphate + D-Glyceraldehyde 3-phosphate <=> D-Fructose 1,6-bisphosphate. D-Fructose 1,6-bisphosphate <=> Glycerone phosphate + D-Glyceraldehyde 3-phosphate (R01068, EC 4.1.2.13). Catalysed by fructose-bisphosphate aldolase, class II: SCV20265_0584.
8. D-Fructose 1,6-bisphosphate => D-Fructose 6-phosphate. D-Fructose 1,6-bisphosphate + H2O <=> D-Fructose 6-phosphate + Orthophosphate (R00762, EC 3.1.3.11). Catalysed by fructose-1,6-bisphosphatase I: SCV20265_5782.

Reaction sequence 2:
1. Pyruvate + Thiamin diphosphate => 2-(alpha-Hydroxyethyl)thiamine diphosphate. Pyruvate + Thiamin diphosphate <=> 2-(alpha-Hydroxyethyl)thiamine diphosphate + CO2 (R00014, EC 1.2.4.1). Catalysed by pyruvate dehydrogenase E1 component: SCV20265_5683.
2. 2-(alpha-Hydroxyethyl)thiamine diphosphate + Enzyme N6-(lipoyl)lysine <=> [Dihydrolipoyllysine-residue acetyltransferase] S-acetyldihydrolipoyllysine + Thiamin diphosphate (R03270, EC 1.2.4.1). Catalysed by pyruvate dehydrogenase E1 component: SCV20265_5683.
3. [Dihydrolipoyllysine-residue acetyltransferase] S-acetyldihydrolipoyllysine <=> Acetyl-CoA + Enzyme N6-(dihydrolipoyl)lysine. Acetyl-CoA + Enzyme N6-(dihydrolipoyl)lysine <=> CoA + [Dihydrolipoyllysine-residue acetyltransferase] S-acetyldihydrolipoyllysine (R02569, EC 2.3.1.12). Catalysed by pyruvate dehydrogenase E2 component (dihydrolipoyllysine-residue acetyltransferase): SCV20265_0813, SCV20265_5685.
  Alternative to steps 1-3: Pyruvate => Acetyl-CoA. Pyruvate + CoA + NAD+ <=> Acetyl-CoA + CO2 + NADH + H+ (R00209, EC 1.2.1.104). Catalysed by pyruvate dehydrogenase E1 component: SCV20265_5683; dihydrolipoyl dehydrogenase: SCV20265_3077, SCV20265_3825, SCV20265_5487; pyruvate dehydrogenase E2 component (dihydrolipoyllysine-residue acetyltransferase): SCV20265_0813, SCV20265_5685.
4. Enzyme N6-(dihydrolipoyl)lysine <=> Enzyme N6-(lipoyl)lysine. Enzyme N6-(dihydrolipoyl)lysine + NAD+ <=> Enzyme N6-(lipoyl)lysine + NADH + H+ (R07618, EC 1.8.1.4). Catalysed by dihydrolipoyl dehydrogenase: SCV20265_3077, SCV20265_3825, SCV20265_5487.

Reaction sequence 3 (genes listed for only part of it):
1. alpha-D-Glucose => alpha-D-Glucose 6-phosphate. ATP + alpha-D-Glucose <=> ADP + alpha-D-Glucose 6-phosphate (R01786, EC 2.7.1.2). Catalysed by glucokinase: SCV20265_1864.
2. alpha-D-Glucose 6-phosphate <=> D-Fructose 6-phosphate (R13199, EC 5.3.1.9). Catalysed by glucose-6-phosphate isomerase: SCV20265_5386.
3. D-Fructose 6-phosphate => D-Fructose 1,6-bisphosphate. Reaction R00756 or R05805. No gene is listed for this step.
4. D-Fructose 1,6-bisphosphate <=> Glycerone phosphate + D-Glyceraldehyde 3-phosphate. Reaction R01068 (SCV20265_0584), as in step 7 of reaction sequence 1.
5. Glycerone phosphate <=> D-Glyceraldehyde 3-phosphate. Reaction R01015 (SCV20265_5402), as in step 6 of reaction sequence 1.
6. D-Glyceraldehyde 3-phosphate <=> 3-Phospho-D-glyceroyl phosphate. Reaction R01061 (SCV20265_1862, SCV20265_2047), as in step 5 of reaction sequence 1.
7. 3-Phospho-D-glyceroyl phosphate <=> 3-Phospho-D-glycerate. Reaction R01512 (SCV20265_0581), as in step 4 of reaction sequence 1.
8. 3-Phospho-D-glycerate <=> 2-Phospho-D-glycerate. Reaction R01518 (SCV20265_5804), as in step 3 of reaction sequence 1.
9. 2-Phospho-D-glycerate <=> Phosphoenolpyruvate. Reaction R00658 (SCV20265_1420), as in step 2 of reaction sequence 1.
10. Phosphoenolpyruvate => Pyruvate. ATP + Pyruvate <=> ADP + Phosphoenolpyruvate (R00200, EC 2.7.1.40). Catalysed by pyruvate kinase: SCV20265_3923, SCV20265_4902.

Further reactions:
  beta-D-Glucose => beta-D-Glucose 6-phosphate. ATP + beta-D-Glucose <=> ADP + beta-D-Glucose 6-phosphate (R01600, EC 2.7.1.2). Catalysed by glucokinase: SCV20265_1864.
  alpha-D-Glucose 6-phosphate <=> beta-D-Glucose 6-phosphate (R02739, EC 5.1.3.15, 5.3.1.9). Catalysed by glucose-6-phosphate 1-epimerase: SCV20265_6152; glucose-6-phosphate isomerase: SCV20265_5386.
  alpha-D-Glucose 6-phosphate <=> beta-D-Fructose 6-phosphate (R02740, EC 5.3.1.9). Catalysed by glucose-6-phosphate isomerase: SCV20265_5386.
  D-Glyceraldehyde 3-phosphate => 3-Phospho-D-glycerate. D-Glyceraldehyde 3-phosphate + NADP+ + H2O <=> 3-Phospho-D-glycerate + NADPH + H+ (R01058, EC 1.2.1.9). Catalysed by glyceraldehyde-3-phosphate dehydrogenase (NADP+): SCV20265_2998.
  Pyruvate <=> Phosphoenolpyruvate. ATP + Pyruvate + H2O <=> AMP + Phosphoenolpyruvate + Orthophosphate (R00199, EC 2.7.9.2). Catalysed by pyruvate, water dikinase: SCV20265_3638.
  Acetyl-CoA => Acetate. ATP + Acetate + CoA <=> ADP + Acetyl-CoA + Orthophosphate (R00229, EC 6.2.1.13). Catalysed by acetate---CoA ligase (ADP-forming): SCV20265_4424.
  Acetate => Acetyl-CoA. ATP + Acetate + CoA <=> AMP + Diphosphate + Acetyl-CoA (R00235, EC 6.2.1.1). Catalysed by acetyl-CoA synthetase: SCV20265_2703, SCV20265_4637, SCV20265_5387.
  Acetaldehyde <=> Acetate. Acetaldehyde + NAD+ + H2O <=> Acetate + NADH + H+ (R00710, EC 1.2.1.3). Catalysed by aldehyde dehydrogenase (NAD+): SCV20265_5559; alcohol / (R,R)-butanediol / aldehyde dehydrogenase: SCV20265_3267.
  Acetaldehyde <=> Acetate. Acetaldehyde + NADP+ + H2O <=> Acetate + NADPH + H+ (R00711, EC 1.2.1.-). Catalysed by aldehyde dehydrogenase: SCV20265_0953, SCV20265_3408.
  Ethanol <=> Acetaldehyde. Ethanol + NADP+ <=> Acetaldehyde + NADPH + H+ (R00746, EC 1.1.1.2). Catalysed by alcohol dehydrogenase (NADP+): SCV20265_3050.
  Ethanol <=> Acetaldehyde. Ethanol + NAD+ <=> Acetaldehyde + NADH + H+ (R00754, EC 1.1.1.1). Catalysed by S-(hydroxymethyl)glutathione dehydrogenase / alcohol dehydrogenase: SCV20265_1426; alcohol dehydrogenase, propanol-preferring: SCV20265_6158; alcohol / (R,R)-butanediol / aldehyde dehydrogenase: SCV20265_3267.
  D-Glucose 1-phosphate <=> alpha-D-Glucose 6-phosphate (R00959, EC 5.4.2.2). Catalysed by phosphomannomutase / phosphoglucomutase: SCV20265_6048.
  Ethanol <=> Acetaldehyde. Ethanol + 2 Ferricytochrome c <=> 2 Ferrocytochrome c + Acetaldehyde + 2 H+ (R05198, EC 1.1.2.8). Catalysed by alcohol dehydrogenase (cytochrome c): SCV20265_3410.
  Ethanol => Acetaldehyde. Ethanol + Ubiquinone <=> Acetaldehyde + Ubiquinol (R09479, EC 1.1.5.5). Catalysed by alcohol dehydrogenase (quinone), cytochrome c subunit: SCV20265_3059.

Compounds on the reference map, across all species:
Pyruvate; Acetyl-CoA; D-Glucose; Acetate; Oxaloacetate; Thiamin diphosphate; Phosphoenolpyruvate; Acetaldehyde; D-Fructose 6-phosphate; D-Glucose 1-phosphate; Glycerone phosphate; D-Glyceraldehyde 3-phosphate; (S)-Lactate; 3-Phospho-D-glycerate; beta-D-Glucose; 3-Phospho-D-glyceroyl phosphate; alpha-D-Glucose; D-Fructose 1,6-bisphosphate; Ethanol; 2-Phospho-D-glycerate; alpha-D-Glucose 6-phosphate; 2,3-Bisphospho-D-glycerate; beta-D-Glucose 6-phosphate; Salicin; 2-(alpha-Hydroxyethyl)thiamine diphosphate; Arbutin; Arbutin 6-phosphate; Salicin 6-phosphate; Enzyme N6-(lipoyl)lysine; Enzyme N6-(dihydrolipoyl)lysine; [Dihydrolipoyllysine-residue acetyltransferase] S-acetyldihydrolipoyllysine

The pathway described above: Glycolysis / Gluconeogenesis - Pseudomonas aeruginosa SCV20265
KEGG pathway paes00010
Class: Metabolism > Carbohydrate metabolism

Glycolysis is the process of converting glucose into pyruvate and generating small amounts of ATP (energy) and NADH (reducing power). It is a central pathway that produces important precursor metabolites: six-carbon compounds of glucose-6P and fructose-6P and three-carbon compounds of glycerone-P, glyceraldehyde-3P, glycerate-3P, phosphoenolpyruvate, and pyruvate. Acetyl-CoA, another important precursor metabolite, is produced by oxidative decarboxylation of pyruvate. When the enzyme genes of this pathway are examined in completely sequenced genomes, the reaction steps of three-carbon compounds from glycerone-P to pyruvate form a conserved core module, which is found in almost all organisms and which sometimes contains operon structures in bacterial genomes. Gluconeogenesis is a synthesis pathway of glucose from noncarbohydrate precursors. It is essentially a reversal of glycolysis with minor variations of alternative paths.

Modules complete in this genome:
  Glycolysis, core module involving three-carbon compounds (M00002)
  Gluconeogenesis, oxaloacetate => fructose-6P (M00003)
  Pyruvate oxidation, pyruvate => acetyl-CoA (M00307)

Related pathways:
  Citrate cycle (TCA cycle); Pentose phosphate pathway; Starch and sucrose metabolism; Pyruvate metabolism; Propanoate metabolism; Carbon fixation by Calvin cycle
